O-Antigen repeat unit biosynthesis - Halobacillus halophilus
KEGG pathway hhd00542
Organism: Halobacillus halophilus (Prokaryotes > Bacteria > Bacilli > Halobacillus)
Genes are placed on KEGG's reference pathway by orthology. The organism may not use every step.
Class: Metabolism > Glycan biosynthesis and metabolism

[Genes]
* tagO1 (HBHAL_4094): probable undecaprenyl-phosphate N-acetylglucosaminyl 1-phosphate transferase [K02851; EC 2.7.8.33, 2.7.8.35]
* tagO2 (HBHAL_4485): probable undecaprenyl-phosphate N-acetylglucosaminyl 1-phosphate transferase [K02851; EC 2.7.8.33, 2.7.8.35]
